Organism: Vagococcus elongatus. Proteins placed by automatic annotation (unreviewed entries).

Sub-pathway: AMP from IMP
Step 1 of 2: adenylosuccinate synthase (EC 6.3.4.4). Genes: purA (CBF29_07105, A0A430AV06)
  IMP + L-aspartate + GTP = N(6)-(1,2-dicarboxyethyl)-AMP + GDP + phosphate + 2 H(+) [RHEA:15753]
Step 2 of 2: adenylosuccinate lyase (EC 4.3.2.2). Genes: CBF29_10050 (A0A430AQT6)
  N(6)-(1,2-dicarboxyethyl)-AMP = fumarate + AMP [RHEA:16853]
  (2S)-2-[5-amino-1-(5-phospho-beta-D-ribosyl)imidazole-4-carboxamido]succinate = 5-amino-1-(5-phospho-beta-D-ribosyl)imidazole-4-carboxamide + fumarate [RHEA:23920]

Pathway: AMP biosynthesis via de novo pathway (purine metabolism) in Vagococcus elongatus.
